GRIP1
Organism: Homo sapiens
Evidence: text mining, prediction, high-throughput screens or automatic expansion of pathway diagrams; not curated as such by hand
Identifier: Q9Y3R0
Protein name: Glutamate receptor-interacting protein 1

Text-mined or predicted regulation:
NCOA2 (Nuclear receptor coactivator 2) induces transcription of GRIP1 [ExTRI, ReMap, DoRothEA confidence D; PMID 15698540, 16951146]
AR (Androgen receptor) regulates transcription of GRIP1 [HTRIdb, ReMap, DoRothEA confidence D; PMID 20610535]
KAT7 (Histone acetyltransferase KAT7) induces transcription of GRIP1 [ExTRI; PMID 14966289]
NCOA3 (Nuclear receptor coactivator 3) induces transcription of GRIP1 [ExTRI, ReMap, DoRothEA confidence D; PMID 14966289]
Transcription factors without a cited paper, each regulates transcription of GRIP1: AHR, ARNT, ASCL1, BHLHE22, EOMES, FOS, FOXA2, GRHL2, GTF2B, HIF1A, HOXA9, IRF4, MAFB, MEF2B, MEIS1, NANOG, NCOA1, NME2, OTX2, PAX6, PAX8, PDX1, POU4F2, RUNX3, SATB1, SOX11, SOX2, SPI1, SPIB, TERF2, ZNF143, ZNF750 [ReMap, DoRothEA confidence D]; CEBPA [JASPAR, PAZAR, DoRothEA confidence C]; CTCF [PAZAR, ReMap, DoRothEA confidence B]; E2F1, EGR1, ETS1, GATA2, MITF, STAT1, TFAP2C [PAZAR, DoRothEA confidence D]; FOXA1 [JASPAR, PAZAR, ReMap, DoRothEA confidence B]; GATA3 [ARACNe-GTEx, PAZAR, DoRothEA confidence D]; ONECUT1 [HOCOMOCO, ReMap, DoRothEA confidence C]; POU2F2 [HOCOMOCO, JASPAR, ReMap, DoRothEA confidence C]; POU5F1 [JASPAR, ReMap, DoRothEA confidence C]